Organism: Aliidiomarina iranensis. Proteins placed by automatic annotation (unreviewed entries).

Member: phosphatidylglycerol--prolipoprotein diacylglyceryl transferase (EC 2.5.1.145). Genes: lgt (CWE08_02865, A0A432W362)
  L-cysteinyl-[prolipoprotein] + a 1,2-diacyl-sn-glycero-3-phospho-(1'-sn-glycerol) = an S-1,2-diacyl-sn-glyceryl-L-cysteinyl-[prolipoprotein] + sn-glycerol 1-phosphate + H(+) [RHEA:56712]

Pathway: lipoprotein biosynthesis (diacylglyceryl transfer) (protein modification) in Aliidiomarina iranensis.
